# Chromatin organisation > DNA methylation

Organism: Solanum lycopersicum
Source: MapMan bin assignment (MapMan store resource 539)

Chromatin organisation > DNA methylation > RNA-directed DNA methylation (RdDM) pathway (57):
- AGO2A (argonaute 2A)
- AGO3 (Argonaute 3)
- AGO4A (argonaute 4A)
- AGO4B (Argonaute 4B)
- AGO4D (Argonaute 4D)
- AGO6 (Argonaute 6)
- DCL3 (endoribonuclease Dicer homolog 3a)
- DRM5 (DNA (cytosine-5)-methyltransferase)
- DRM6 (DNA (cytosine-5)-methyltransferase)
- DRM7 (DNA (cytosine-5)-methyltransferase)
- LOC101244470 (factor of DNA methylation 1)
- LOC101245442 (protein MICRORCHIDIA 7-like)
- LOC101246200 (protein MICRORCHIDIA 2-like)
- LOC101246438 (protein argonaute 4-like)
- LOC101246504 (protein SAWADEE HOMEODOMAIN HOMOLOG 1)
- LOC101246668 (protein MICRORCHIDIA 6-like)
- LOC101246893 (uncharacterized LOC101246893)
- LOC101247931 (RNA-directed DNA methylation 4)
- LOC101248841 (zinc finger CCCH domain-containing protein 44)
- LOC101249746 (protein SAWADEE HOMEODOMAIN HOMOLOG 2-like)
- LOC101250389 (RNA-dependent RNA polymerase 2)
- LOC101252891 (protein MICRORCHIDIA 6-like)
- LOC101253130 (uncharacterized LOC101253130)
- LOC101256958 (protein SAWADEE HOMEODOMAIN HOMOLOG 1)
- LOC101258444 (protein DEFECTIVE IN MERISTEM SILENCING 3)
- LOC101258606 (histone-lysine N-methyltransferase, H3 lysine-9 specific SUVH1)
- LOC101262122 (SNF2 domain-containing protein CLASSY 1-like)
- LOC101262810 (F-box/kelch-repeat protein At5g42350)
- LOC101264256 (protein SAWADEE HOMEODOMAIN HOMOLOG 2)
- LOC101265733 (protein INVOLVED IN DE NOVO 2)
- LOC101266383 (uncharacterized LOC101266383)
- LOC101266874 (protein CHROMATIN REMODELING 35)
- LOC101267351 (histone-lysine N-methyltransferase family member SUVH9-like)
- LOC101267583 (ribonuclease 3-like protein 2)
- LOC101268173 (histone-lysine N-methyltransferase family member SUVH9-like)
- LOC138339660 (uncharacterized LOC138339660)
- Solyc01g009920
- Solyc01g015060
- Solyc01g060210
- Solyc01g105780
- Solyc02g069270
- Solyc02g084520
- Solyc03g083170
- Solyc04g076270
- Solyc06g005550
- Solyc06g051810
- Solyc06g051990
- Solyc06g076200
- Solyc06g076210
- Solyc07g007230
- Solyc09g082050
- Solyc09g082420
- Solyc09g082430
- Solyc09g082440
- Solyc10g045190
- Solyc10g081760
- Solyc11g008150

Chromatin organisation > DNA methylation > RNA-independent DNA methylation (22):
CMT2, CMT4, LOC101244850, LOC101247940, LOC101248358, LOC101249221, LOC101249403, LOC101250435, LOC101251280, LOC101255451, LOC101264121, LOC101266384, LOC101268537, MET1, Solyc01g006100, Solyc02g069810, Solyc04g040010, Solyc04g040020, Solyc04g040053, Solyc04g050720, Solyc05g023670, Solyc10g051140

Chromatin organisation > DNA methylation > ROS1-mediated DNA demethylation (10):
DML2, DML3, DML4, LOC101249843, LOC101256960, LOC101262870, LOC101265659, Solyc04g047820, Solyc09g009080, Solyc11g073080

Chromatin organisation > DNA methylation > cytosine methylation reader activities (14):
- LOC101259218 (methyl-CpG-binding domain-containing protein 11-like)
- Solyc03g116680
- Solyc01g067965
- LOC101249559 (histidine-containing phosphotransfer protein 1)
- Solyc07g008170
- MBD5 (methyl-CpG-binding domain-containing protein 5)
- Solyc10g018450
- Solyc07g015930
- Solyc10g018470
- LOC101262625 (methyl-CpG-binding domain-containing protein 11)
- Solyc10g049990
- Solyc11g068910
- Solyc10g018460
- Solyc05g047450

Identifier: 12.5
Parent bin: Chromatin organisation
Child terms with annotated genes: Chromatin organisation > DNA methylation > RNA-directed DNA methylation (RdDM) pathway (57); Chromatin organisation > DNA methylation > RNA-independent DNA methylation (22); Chromatin organisation > DNA methylation > ROS1-mediated DNA demethylation (10); Chromatin organisation > DNA methylation > cytosine methylation reader activities (14)
